Organism: Psychrobacter immobilis. Proteins placed by automatic annotation (unreviewed entries).

Sub-pathway: IMP from 5-formamido-1-(5-phospho-D-ribosyl)imidazole-4-carboxamide
Step 1 of 1: IMP cyclohydrolase (EC 3.5.4.10); phosphoribosylaminoimidazolecarboxamide formyltransferase (EC 2.1.2.3). Genes: purH (C8D84_103205, A0A2V2A4D9)
  IMP + H2O = 5-formamido-1-(5-phospho-D-ribosyl)imidazole-4-carboxamide [RHEA:18445]
  (6R)-10-formyltetrahydrofolate + 5-amino-1-(5-phospho-beta-D-ribosyl)imidazole-4-carboxamide = 5-formamido-1-(5-phospho-D-ribosyl)imidazole-4-carboxamide + (6S)-5,6,7,8-tetrahydrofolate [RHEA:22192]

Sub-pathway: N(1)-(5-phospho-D-ribosyl)glycinamide from 5-phospho-alpha-D-ribose 1-diphosphate
Step 1 of 2: amidophosphoribosyltransferase (EC 2.4.2.14). Genes: purF (C8D84_10899, A0A2V1ZZY4)
  5-phospho-beta-D-ribosylamine + L-glutamate + diphosphate = 5-phospho-alpha-D-ribose 1-diphosphate + L-glutamine + H2O [RHEA:14905]
Step 2 of 2: phosphoribosylamine--glycine ligase (EC 6.3.4.13). Genes: purD (C8D84_102127, A0A2V2A5F4)
  5-phospho-beta-D-ribosylamine + glycine + ATP = N(1)-(5-phospho-beta-D-ribosyl)glycinamide + ADP + phosphate + H(+) [RHEA:17453]

Sub-pathway: N(2)-formyl-N(1)-(5-phospho-D-ribosyl)glycinamide from N(1)-(5-phospho-D-ribosyl)glycinamide (10-formyl THF route)
Step 1 of 1: phosphoribosylglycinamide formyltransferase 1 (EC 2.1.2.2). Genes: purN (C8D84_101234, A0A2V1ZYB3)
  N(1)-(5-phospho-beta-D-ribosyl)glycinamide + (6R)-10-formyltetrahydrofolate = N(2)-formyl-N(1)-(5-phospho-beta-D-ribosyl)glycinamide + (6S)-5,6,7,8-tetrahydrofolate + H(+) [RHEA:15053]

Sub-pathway: 5-amino-1-(5-phospho-D-ribosyl)imidazole from N(2)-formyl-N(1)-(5-phospho-D-ribosyl)glycinamide
Step 1 of 2: phosphoribosylformylglycinamidine synthase (EC 6.3.5.3). Genes: purL (C8D84_10755, A0A2V2A593)
  N(2)-formyl-N(1)-(5-phospho-beta-D-ribosyl)glycinamide + L-glutamine + ATP + H2O = 2-formamido-N(1)-(5-O-phospho-beta-D-ribosyl)acetamidine + L-glutamate + ADP + phosphate + H(+) [RHEA:17129]
Step 2 of 2: phosphoribosylformylglycinamidine cyclo-ligase (EC 6.3.3.1). Genes: purM (C8D84_101233, A0A2V2A911)
  2-formamido-N(1)-(5-O-phospho-beta-D-ribosyl)acetamidine + ATP = 5-amino-1-(5-phospho-beta-D-ribosyl)imidazole + ADP + phosphate + H(+) [RHEA:23032]

Sub-pathway: 5-amino-1-(5-phospho-D-ribosyl)imidazole-4-carboxylate from 5-amino-1-(5-phospho-D-ribosyl)imidazole (N5-CAIR route)
Step 1 of 2: 5-(carboxyamino)imidazole ribonucleotide synthase (EC 6.3.4.18). Genes: purK (C8D84_11647, A0A2V1ZG31)
  5-amino-1-(5-phospho-beta-D-ribosyl)imidazole + hydrogencarbonate + ATP = 5-carboxyamino-1-(5-phospho-D-ribosyl)imidazole + ADP + phosphate + 2 H(+) [RHEA:19317]
Step 2 of 2: 5-(carboxyamino)imidazole ribonucleotide mutase (EC 5.4.99.18). Genes: purE (C8D84_11648, A0A2V1ZPR1)
  5-carboxyamino-1-(5-phospho-D-ribosyl)imidazole + H(+) = 5-amino-1-(5-phospho-D-ribosyl)imidazole-4-carboxylate [RHEA:13193]

Sub-pathway: 5-amino-1-(5-phospho-D-ribosyl)imidazole-4-carboxamide from 5-amino-1-(5-phospho-D-ribosyl)imidazole-4-carboxylate
Step 1 of 2: phosphoribosylaminoimidazolesuccinocarboxamide synthase (EC 6.3.2.6). Genes: purC (C8D84_104190, A0A2V2A9B8)
  5-amino-1-(5-phospho-D-ribosyl)imidazole-4-carboxylate + L-aspartate + ATP = (2S)-2-[5-amino-1-(5-phospho-beta-D-ribosyl)imidazole-4-carboxamido]succinate + ADP + phosphate + 2 H(+) [RHEA:22628]
Step 2 of 2: adenylosuccinate lyase (EC 4.3.2.2). Genes: C8D84_10852 (A0A2V2A0A9)
  (2S)-2-[5-amino-1-(5-phospho-beta-D-ribosyl)imidazole-4-carboxamido]succinate = 5-amino-1-(5-phospho-beta-D-ribosyl)imidazole-4-carboxamide + fumarate [RHEA:23920]
  N(6)-(1,2-dicarboxyethyl)-AMP = fumarate + AMP [RHEA:16853]

Sub-pathway: formate from 10-formyl-5,6,7,8-tetrahydrofolate
Step 1 of 1: formyltetrahydrofolate deformylase (EC 3.5.1.10). Genes: purU (C8D84_101388, A0A2V2A6Y2)
  (6R)-10-formyltetrahydrofolate + H2O = (6S)-5,6,7,8-tetrahydrofolate + formate + H(+) [RHEA:19833]

Pathway: IMP biosynthesis via de novo pathway (purine metabolism) in Psychrobacter immobilis.
